Organism: Mus musculus (translated from human by orthology)

Regulation collected from pathway and interaction resources:
Nbr1 (Next to BRCA1 gene 1 protein) activates [this gene product] [ELM, HINT, InnateDB, IntAct, Lit-BM-17, SIGNOR, SPIKE; PMID 19250911, 21620860, 19427866, 23022382, 21935636]
Atg7 (Ubiquitin-like modifier-activating enzyme ATG7) activates [this gene product] [HINT, SIGNOR, SPIKE; PMID 16303767, 20562859, 31857589, 22170151]
Fyco1 (FYVE and coiled-coil domain-containing protein 1) activates [this gene product] [ELM, HINT, SIGNOR, SPIKE; PMID 27246247, 20562859, 26468287]
E2f1 (Transcription factor E2F1) acts on [this gene product] [ARN; PMID 18408756]
Prkaca (cAMP-dependent protein kinase catalytic subunit alpha) acts on [this gene product] [PhosphoSite, iPTMnet; PMID 20713600]
Stk3 (Serine/threonine-protein kinase 3) acts on [this gene product] [SPIKE, iPTMnet; PMID 20562859]
Stk4 (Serine/threonine-protein kinase 4) acts on [this gene product] [SPIKE, iPTMnet; PMID 20562859]
Tp53inp2 (Tumor protein p53-inducible nuclear protein 2) activates [this gene product] [InnateDB, SIGNOR; PMID 19056683]
Trp53inp1 (Tumor protein p53-inducible nuclear protein 1) activates [this gene product] [Lit-BM-17, SIGNOR; PMID 22421968]
E2f1 (Transcription factor E2F1) induces transcription of [this gene product] [TFactS, TRRUST, DoRothEA confidence A; PMID 18408756]
Egr1 (Early growth response protein 1) induces transcription of [this gene product] [ExTRI, NTNU.Curated, PAZAR, DoRothEA confidence D; PMID 20479004]
Phosphorylation at Ser12 by Prkaca [PhosphoSite]
Binding partners, no direction known: Akap13 [InnateDB, Lit-BM-17; PMID 19696020]; App [BioGRID, InnateDB; PMID 25126727, 21832049]; Atg13 [DIP, ELM, HINT, IntAct, Lit-BM-17; PMID 24290141, 31053714, 24100292, 28253953, 23043107]; Atg4b [BioGRID, HINT, HuRI, InnateDB, IntAct, KEGG-MEDICUS, Lit-BM-17, SPIKE; PMID 16183633, 19322194, 19549685, 20562859, 28287329, 15187094, 32296183, 16169070]; Clint1 [SPIKE; PMID 20562859]; Clta [SPIKE; PMID 20562859]; Cul3 [SPIKE; PMID 20562859]; Fundc1 [HINT, IntAct; PMID 20562859, 25416956]; Gabarap [SPIKE; PMID 20562859]; Hacd3 [SPIKE; PMID 20562859]; Hadha [SPIKE; PMID 20562859]; Hadhb [SPIKE; PMID 20562859]; Irgq [HuRI, IntAct; PMID 32296183]; Keap1 [SPIKE; PMID 20562859]; Kif15 [HPRD, SPIKE; PMID 16169070]; Map1a [HPRD, SPIKE; PMID 2470876, 7908909, 20562859]; Map1b [SPIKE; PMID 20562859]; Map1lc3b [SPIKE; PMID 20562859]; Nedd4 [HINT, SPIKE; PMID 20562859, 29251248]; Nipsnap1 [SPIKE; PMID 20562859]; Nsmaf [SPIKE; PMID 20562859]; Optn [ELM, HINT, Lit-BM-17; PMID 21617041, 23805866, 25026213, 37219487]; Pdcd6ip [SPIKE; PMID 20562859]; Pias4 [HPRD, SPIKE; PMID 15383276, 16713569]; Pik3c2a [SPIKE; PMID 20562859]; Prkci [SPIKE; PMID 20562859]; Rab3gap1 [SPIKE; PMID 20562859]; Rab3gap2 [SPIKE; PMID 20562859]; Rb1cc1 [ELM, HINT; PMID 31053714, 24290141, 28253953]; Retreg3 [HINT, HuRI, IntAct; PMID 26040720, 25416956, 29892012, 32296183]
Binding partners, no direction known: Safb2 [SPIKE; PMID 20562859]; Tmem160 [SPIKE; PMID 20562859]; Tnip1 [HINT, HuRI, IntAct; PMID 36574265, 25416956, 31515488, 32296183]; Ulk1 [ELM, HINT; PMID 31053714, 24290141, 28253953]

Target: Map1lc3a
Identifier: Q91VR7
Protein name: Microtubule-associated protein 1 light chain 3 alpha